UDP-alpha-D-glucuronate biosynthesis in Nocardioides cavernae

Class: Nucleotide-sugar biosynthesis. Proteins placed by automatic annotation (unreviewed entries).

Sub-pathway: UDP-alpha-D-glucuronate from UDP-alpha-D-glucose
Step 1 of 1: UDP-glucose 6-dehydrogenase (EC 1.1.1.22). Genes: F4692_001592 (A0A7Y9H3D9)
  UDP-alpha-D-glucose + 2 NAD(+) + H2O = UDP-alpha-D-glucuronate + 2 NADH + 3 H(+) [RHEA:23596]
